Organism: Phyllostachys edulis
Source: MapMan bin assignment (PLAZA 5.0)

ATL-subclass (127):
PH02Gene00430, PH02Gene00577, PH02Gene00665, PH02Gene00857, PH02Gene01058, PH02Gene01063, PH02Gene01165, PH02Gene01270, PH02Gene01275, PH02Gene01493, PH02Gene01915, PH02Gene02178, PH02Gene02180, PH02Gene02294, PH02Gene02322, PH02Gene02664, PH02Gene02680, PH02Gene02743, PH02Gene02993, PH02Gene03335, PH02Gene03604, PH02Gene03818, PH02Gene04417, PH02Gene04899, PH02Gene04903,
PH02Gene05081, PH02Gene05414, PH02Gene05458, PH02Gene05711, PH02Gene05926, PH02Gene07942, PH02Gene08306, PH02Gene08557, PH02Gene09265, PH02Gene09343, PH02Gene09347, PH02Gene09349, PH02Gene09351, PH02Gene09353, PH02Gene09371, PH02Gene09599, PH02Gene09665, PH02Gene09831, PH02Gene10035, PH02Gene10046, PH02Gene10607, PH02Gene10751, PH02Gene10929, PH02Gene11008, PH02Gene11009,
PH02Gene12325, PH02Gene12706, PH02Gene13848, PH02Gene14576, PH02Gene14826, PH02Gene15281, PH02Gene15460, PH02Gene17251, PH02Gene17526, PH02Gene17566, PH02Gene17678, PH02Gene18362, PH02Gene18639, PH02Gene19713, PH02Gene20910, PH02Gene21235, PH02Gene21414, PH02Gene21415, PH02Gene21417, PH02Gene21509, PH02Gene21851, PH02Gene21852, PH02Gene21867, PH02Gene23002, PH02Gene23258,
PH02Gene23527, PH02Gene23528, PH02Gene23529, PH02Gene23983, PH02Gene24091, PH02Gene24169, PH02Gene24226, PH02Gene26494, PH02Gene26963, PH02Gene26965, PH02Gene26966, PH02Gene26967, PH02Gene27912, PH02Gene28483, PH02Gene29654, PH02Gene29722, PH02Gene30235, PH02Gene30304, PH02Gene31250, PH02Gene31411, PH02Gene31416, PH02Gene31418, PH02Gene31922, PH02Gene33767, PH02Gene33956,
PH02Gene34935, PH02Gene35092, PH02Gene35382, PH02Gene37032, PH02Gene37287, PH02Gene37586, PH02Gene37616, PH02Gene38404, PH02Gene39036, PH02Gene39504, PH02Gene40227, PH02Gene40957, PH02Gene41671, PH02Gene41778, PH02Gene42546, PH02Gene43037, PH02Gene43427, PH02Gene43778, PH02Gene44367, PH02Gene44898, PH02Gene46514, PH02Gene47368, PH02Gene47943, PH02Gene48074, PH02Gene48145,
PH02Gene48146, PH02Gene49093

BTL-subclass (21):
PH02Gene00192, PH02Gene02407, PH02Gene03531, PH02Gene05565, PH02Gene07453, PH02Gene10068, PH02Gene10432, PH02Gene11603, PH02Gene13361, PH02Gene15933, PH02Gene19550, PH02Gene20098, PH02Gene20431, PH02Gene23009, PH02Gene29169, PH02Gene30435, PH02Gene34762, PH02Gene36627, PH02Gene41548, PH02Gene46506, PH02Gene47122

CTL-subclass (30):
PH02Gene00480, PH02Gene00576, PH02Gene01361, PH02Gene01448, PH02Gene01910, PH02Gene02238, PH02Gene04253, PH02Gene05122, PH02Gene05419, PH02Gene06585, PH02Gene07217, PH02Gene07684, PH02Gene10178, PH02Gene13987, PH02Gene14445, PH02Gene15578, PH02Gene23187, PH02Gene24746, PH02Gene25822, PH02Gene26210, PH02Gene27881, PH02Gene29243, PH02Gene31377, PH02Gene31529, PH02Gene33588,
PH02Gene38968, PH02Gene39866, PH02Gene44670, PH02Gene45302, PH02Gene47742

Subgroup 4 (2):
PH02Gene04790, PH02Gene07687

Subgroup 5 (2):
PH02Gene13084, PH02Gene06920

Subgroup 6 (10):
PH02Gene04685, PH02Gene07145, PH02Gene08649, PH02Gene16399, PH02Gene21741, PH02Gene23629, PH02Gene25299, PH02Gene30085, PH02Gene30086, PH02Gene50634

Subgroup 7 (16):
PH02Gene00567, PH02Gene01107, PH02Gene01901, PH02Gene03324, PH02Gene04858, PH02Gene07227, PH02Gene09049, PH02Gene15005, PH02Gene20749, PH02Gene26215, PH02Gene29013, PH02Gene29645, PH02Gene30501, PH02Gene47010, PH02Gene47160, PH02Gene49285

Subgroup 8 (2):
PH02Gene00610, PH02Gene17087

MapMan bin: Protein homeostasis > ubiquitin-proteasome system > ubiquitin-fold protein conjugation > ubiquitin conjugation (ubiquitylation) > ubiquitin-ligase E3 activities > RING-domain E3 ligase activities > RING-H2-class ligase activities
Identifier: 19.2.2.1.4.3.3
Parent bin: Protein homeostasis > ubiquitin-proteasome system > ubiquitin-fold protein conjugation > ubiquitin conjugation (ubiquitylation) > ubiquitin-ligase E3 activities > RING-domain E3 ligase activities
Child terms with annotated genes: Protein homeostasis > ubiquitin-proteasome system > ubiquitin-fold protein conjugation > ubiquitin conjugation (ubiquitylation) > ubiquitin-ligase E3 activities > RING-domain E3 ligase activities > RING-H2-class ligase activities > ATL-subclass ligase (127); Protein homeostasis > ubiquitin-proteasome system > ubiquitin-fold protein conjugation > ubiquitin conjugation (ubiquitylation) > ubiquitin-ligase E3 activities > RING-domain E3 ligase activities > RING-H2-class ligase activities > BTL-subclass ligase (21); Protein homeostasis > ubiquitin-proteasome system > ubiquitin-fold protein conjugation > ubiquitin conjugation (ubiquitylation) > ubiquitin-ligase E3 activities > RING-domain E3 ligase activities > RING-H2-class ligase activities > CTL-subclass ligase (30); Protein homeostasis > ubiquitin-proteasome system > ubiquitin-fold protein conjugation > ubiquitin conjugation (ubiquitylation) > ubiquitin-ligase E3 activities > RING-domain E3 ligase activities > RING-H2-class ligase activities > ubiquitin protein ligase (BRIZ) (2); Protein homeostasis > ubiquitin-proteasome system > ubiquitin-fold protein conjugation > ubiquitin conjugation (ubiquitylation) > ubiquitin-ligase E3 activities > RING-domain E3 ligase activities > RING-H2-class ligase activities > ubiquitin protein ligase (RIN) (2); Protein homeostasis > ubiquitin-proteasome system > ubiquitin-fold protein conjugation > ubiquitin conjugation (ubiquitylation) > ubiquitin-ligase E3 activities > RING-domain E3 ligase activities > RING-H2-class ligase activities > ubiquitin protein ligase (RFI2) (10); Protein homeostasis > ubiquitin-proteasome system > ubiquitin-fold protein conjugation > ubiquitin conjugation (ubiquitylation) > ubiquitin-ligase E3 activities > RING-domain E3 ligase activities > RING-H2-class ligase activities > ubiquitin protein ligase (RIE1) (16); Protein homeostasis > ubiquitin-proteasome system > ubiquitin-fold protein conjugation > ubiquitin conjugation (ubiquitylation) > ubiquitin-ligase E3 activities > RING-domain E3 ligase activities > RING-H2-class ligase activities > ubiquitin protein ligase (BRH) (2)
